Path2Models BMID000000141554: Aminobenzoate degradation
Organism: Erwinia tasmaniensis Et1/99
6 reactions and 6 genes.
The model assigns no subsystems; reactions are grouped by the KEGG pathway of their KEGG reaction, so a group may be only a fragment of its pathway. Arrows are two-way because the pipeline did not curate directions.

1. (S)-3-Hydroxybutanoyl-CoA hydro-lyase, EC 4.2.1.-, 4.2.1.116, 4.2.1.17, 4.2.1.55
   H2O + crotonoyl-CoA(4-) <-> (S)-3-hydroxybutanoyl-CoA(4-)  (intracellular)
   Genes: ETA_02460 or ETA_11500
   KEGG R03026

2. 4-Nitrophenyl phosphate phosphohydrolase, EC 3.1.3.1, 3.1.3.2, 3.1.3.41
   H2O + 4-nitrophenyl phosphate <-> H(+) + 4-nitrophenolate + phosphate  (intracellular)
   Genes: ETA_14380
   KEGG R03024

3. Benzoyl phosphate phosphohydrolase, EC 3.6.1.7
   H2O + Benzoyl phosphate <-> 2 H(+) + benzoate + phosphate  (intracellular)
   Genes: ETA_20920
   KEGG R01421

4. vanillate:oxygen oxidoreductase (demethylating), EC 1.14.13.82
   H2O + 3,4-dihydroxybenzoate + formaldehyde + NAD(+) <-> H(+) + NADH(2-) + dioxygen + vanillate  (intracellular)
   Genes: ETA_33390 or ETA_33400
   KEGG R05274

5. R07668, EC 2.1.1.-
   H(+) + cob(I)alamin + vanillate <-> 3,4-dihydroxybenzoate + Methylcobalamin  (intracellular)
   Genes: ETA_33390 or ETA_33400
   KEGG R07668

6. RXN-2.c, EC 2.1.1.-
   3,4-dihydroxybenzoate + 5-methyltetrahydrofolate(2-) <-> (6S)-5,6,7,8-tetrahydrofolate + vanillate  (intracellular)
   Genes: ETA_33390 or ETA_33400
   KEGG R10136